A KEGG organism pathway
Organism: Candidatus Riesia pediculischaeffi (Prokaryotes > Bacteria > Enterobacteria > Riesia)
Derived from the reference map by orthology, which does not show that the pathway is active here.
Only part of this genome's gene assignments is listed here.

Reactions:
GTP => 2,5-Diamino-6-(5-phospho-D-ribosylamino)pyrimidin-4(3H)-one. GTP + 4 H2O <=> Formate + 2,5-Diamino-6-(5-phospho-D-ribosylamino)pyrimidin-4(3H)-one + 2 Orthophosphate (R00425, EC 3.5.4.25). Catalysed by GTP cyclohydrolase II: ribA (AOQ87_01365).
2,5-Diamino-6-(5-phospho-D-ribosylamino)pyrimidin-4(3H)-one => 5-Amino-6-(5'-phosphoribosylamino)uracil. 2,5-Diamino-6-(5-phospho-D-ribosylamino)pyrimidin-4(3H)-one + H2O <=> 5-Amino-6-(5'-phosphoribosylamino)uracil + Ammonia (R03459, EC 3.5.4.26). Catalysed by diaminohydroxyphosphoribosylaminopyrimidine deaminase / 5-amino-6-(5-phosphoribosylamino)uracil reductase: ribD (AOQ87_01870).
5-Amino-6-(5'-phosphoribosylamino)uracil => 5-Amino-6-(5'-phospho-D-ribitylamino)uracil. 5-Amino-6-(5'-phospho-D-ribitylamino)uracil + NADP+ <=> 5-Amino-6-(5'-phosphoribosylamino)uracil + NADPH + H+ (R03458, EC 1.1.1.193). Catalysed by diaminohydroxyphosphoribosylaminopyrimidine deaminase / 5-amino-6-(5-phosphoribosylamino)uracil reductase: ribD.
D-Ribulose 5-phosphate => L-3,4-Dihydroxybutan-2-one 4-phosphate. D-Ribulose 5-phosphate <=> L-3,4-Dihydroxybutan-2-one 4-phosphate + Formate (R07281, EC 4.1.99.12). Catalysed by 3,4-dihydroxy 2-butanone 4-phosphate synthase: ribB (AOQ87_00980).
5-Amino-6-(1-D-ribitylamino)uracil + L-3,4-Dihydroxybutan-2-one 4-phosphate => 6,7-Dimethyl-8-(D-ribityl)lumazine. 5-Amino-6-(1-D-ribitylamino)uracil + L-3,4-Dihydroxybutan-2-one 4-phosphate <=> 6,7-Dimethyl-8-(D-ribityl)lumazine + 2 H2O + Orthophosphate (R04457, EC 2.5.1.78). Catalysed by 6,7-dimethyl-8-ribityllumazine synthase: ribH (AOQ87_01875).

This pathway is Riboflavin metabolism - Candidatus Riesia pediculischaeffi.
KEGG pathway rped00740
Class: Metabolism > Metabolism of cofactors and vitamins
